# Nucleotide excision repair - Myxocyprinus asiaticus (Chinese sucker)
KEGG pathway masi03420
Organism: Myxocyprinus asiaticus (Chinese sucker) (Eukaryotes > Animals > Fishes > Cypriniformes)
Projected from a reference pathway through KEGG orthologs, so not all of it need apply to this organism.
Class: Genetic Information Processing > Replication and repair

Nucleotide excision repair (NER) is a mechanism to recognize and repair bulky DNA damage caused by compounds, environmental carcinogens, and exposure to UV-light. In humans hereditary defects in the NER pathway are linked to at least three diseases: xeroderma pigmentosum (XP), Cockayne syndrome (CS), and trichothiodystrophy (TTD). The repair of damaged DNA involves at least 30 polypeptides within two different sub-pathways of NER known as transcription-coupled repair (TCR-NER) and global genome repair (GGR-NER). TCR refers to the expedited repair of lesions located in the actively transcribed strand of genes by RNA polymerase II (RNAP II). In GGR-NER the first step of damage recognition involves XPC-hHR23B complex together with XPE complex (in prokaryotes, uvrAB complex). The following steps of GGR-NER and TCR-NER are similar.

Genes:
- 127428559: cyclin-dependent kinase 7 [K02202; EC 2.7.11.22, 2.7.11.23]
- cdk7 (127439823): cyclin-dependent kinase 7 [K02202; EC 2.7.11.22, 2.7.11.23]
- pole (127430076): DNA polymerase epsilon catalytic subunit A [K02324; EC 2.7.7.7]
- 127454842: DNA polymerase epsilon subunit 2-like [K02325; EC 2.7.7.7]
- 127455265: DNA polymerase epsilon subunit 2-like [K02325; EC 2.7.7.7]
- pole3 (127417580): DNA polymerase epsilon subunit 3 [K02326; EC 2.7.7.7]
- 127436780: DNA polymerase epsilon subunit 3-like [K02326; EC 2.7.7.7]
- 127451899: DNA polymerase delta catalytic subunit-like [K02327; EC 2.7.7.7]
- pold2 (127415099): DNA polymerase delta subunit 2 isoform X1 [K02328]
- polr2a (127423134): DNA-directed RNA polymerase II subunit RPB1 isoform X1 [K03006; EC 2.7.7.6]
- 127426977: DNA-directed RNA polymerase II subunit RPB1-like [K03006; EC 2.7.7.6]
- 127445657: DNA-directed RNA polymerases I, II, and III subunit RPABC5 [K03007]
- polr2l (127451223): DNA-directed RNA polymerases I, II, and III subunit RPABC5 [K03007]
- 127421554: DNA-directed RNA polymerase II subunit RPB11-a [K03008]
- 127440081: DNA-directed RNA polymerase II subunit RPB11-a [K03008]
- 127412629: DNA-directed RNA polymerase II subunit RPB2 [K03010; EC 2.7.7.6]
- 127417586: DNA-directed RNA polymerase II subunit RPB2-like [K03010; EC 2.7.7.6]
- 127435621: DNA-directed RNA polymerase II subunit RPB3 [K03011]
- 127437797: DNA-directed RNA polymerase II subunit RPB3-like [K03011]
- polr2d (127440914): DNA-directed RNA polymerase II subunit RPB4 [K03012]
- 127442983: DNA-directed RNA polymerase II subunit RPB4 isoform X1 [K03012]
- polr2eb (127438425): DNA-directed RNA polymerases I, II, and III subunit RPABC1 [K03013]
- 127438862: DNA-directed RNA polymerases I, II, and III subunit RPABC1-like [K03013]
- 127441362: DNA-directed RNA polymerases I, II, and III subunit RPABC1-like isoform X1 [K03013]
- polr2f (127451303): DNA-directed RNA polymerases I, II, and III subunit RPABC2 [K03014]
- 127412883: DNA-directed RNA polymerase II subunit RPB7 [K03015]
- 127418247: DNA-directed RNA polymerase II subunit RPB7 [K03015]
- polr2h (127438158): DNA-directed RNA polymerases I, II, and III subunit RPABC3 [K03016]
- 127438743: DNA-directed RNA polymerases I, II, and III subunit RPABC3 [K03016]
- 127416780: DNA-directed RNA polymerase II subunit RPB9 [K03017]
- 127456464: DNA-directed RNA polymerase II subunit RPB9-like [K03017]
- 127435586: general transcription factor IIH subunit 1-like [K03141]
- 127437644: general transcription factor IIH subunit 1-like [K03141]
- gtf2h2 (127432577): general transcription factor IIH subunit 2 [K03142]
- gtf2h3 (127436056): general transcription factor IIH subunit 3 isoform X1 [K03143]
- gtf2h4 (127420976): general transcription factor IIH subunit 4 isoform X1 [K03144]
- 127425464: general transcription factor IIH subunit 4-like isoform X1 [K03144]
- 127428716: DNA polymerase delta subunit 3-like [K03504]
- 127430626: DNA polymerase delta subunit 3-like [K03504]
- pold4 (127444007): DNA polymerase delta subunit 4 [K03505]
- 127444614: DNA polymerase delta subunit 4-like [K03505]
- 127427689: DNA polymerase epsilon subunit 4-like isoform X1 [K03506; EC 2.7.7.7]
- 127450052: E3 ubiquitin-protein ligase RBX1 [K03868; EC 2.3.2.32]
- 127452336: RING-box protein 1-like [K03868; EC 2.3.2.32]
- 127432231: proliferating cell nuclear antigen [K04802]
- 127433437: proliferating cell nuclear antigen-like [K04802]
- ccnh (127419454): cyclin-H [K06634]
- rpa1 (127422532): replication protein A 70 kDa DNA-binding subunit [K07466]
- 127430263: replication protein A 70 kDa DNA-binding subunit-like isoform X1 [K07466]
- 127416687: DNA damage-binding protein 2-like [K10140]
- ercc8 (127415168): DNA excision repair protein ERCC-8 [K10570]
- 127412560: cullin-4B-like [K10609]
- cul4b (127417686): cullin-4B isoform X1 [K10609]
- cul4a (127443429): cullin-4A [K10609]
- ddb1 (127417365): DNA damage-binding protein 1 [K10610]
- 127456167: DNA damage-binding protein 1-like [K10610]
- 127452646: replication protein A 32 kDa subunit-like [K10739]
- 127454418: replication protein A 32 kDa subunit-like isoform X1 [K10739]
- 127420953: replication protein A 14 kDa subunit-like [K10740]
- rpa3 (127424932): replication protein A 14 kDa subunit [K10740]
- 127440333: DNA ligase 1-like isoform X1 [K10747; EC 6.5.1.1, 6.5.1.6, 6.5.1.7]
- 127442776: DNA ligase 1-like [K10747; EC 6.5.1.1, 6.5.1.6, 6.5.1.7]
- 127443630: replication factor C subunit 1-like isoform X1 [K10754]
- 127445152: replication factor C subunit 1-like isoform X1 [K10754]
- 127426507: replication factor C subunit 4-like [K10755]
- 127428123: replication factor C subunit 4-like isoform X1 [K10755]
- rfc2 (127429390): replication factor C subunit 2 isoform X1 [K10755]
- 127431184: replication factor C subunit 2 isoform X1 [K10755]
- 127430505: replication factor C subunit 5-like [K10756]
- 127432393: replication factor C subunit 3 [K10756]
- 127433503: replication factor C subunit 3-like [K10756]
- 127437916: replication factor C subunit 5-like [K10756]
- 127414494: DNA repair protein complementing XP-C cells-like [K10838]
- 127424235: DNA repair protein complementing XP-C cells homolog isoform X1 [K10838]
- 127428978: UV excision repair protein RAD23 homolog B-like [K10839]
- rad23b (127430861): UV excision repair protein RAD23 homolog B [K10839]
- 127438502: UV excision repair protein RAD23 homolog A-like [K10839]
- rad23ab (127438824): RAD23 homolog A, nucleotide excision repair protein b [K10839]
- 127443793: UV excision repair protein RAD23 homolog A-like [K10839]
- rad23aa (127445033): RAD23 homolog A, nucleotide excision repair protein a [K10839]
- cetn2 (127412873): uncharacterized protein LOC127412873 [K10840]
- cetn4 (127413407): uncharacterized protein LOC127413407 [K10840]
- 127417892: centrin-1-like [K10840]
- ercc6 (127412257): DNA excision repair protein ERCC-6 isoform X1 [K10841]
- mnat1 (127412279): CDK-activating kinase assembly factor MAT1 isoform X1 [K10842]
- 127413865: CDK-activating kinase assembly factor MAT1-like [K10842]
- 127448769: general transcription and DNA repair factor IIH helicase subunit XPB [K10843; EC 5.6.2.4]
- ercc2 (127422497): general transcription and DNA repair factor IIH helicase subunit XPD [K10844; EC 5.6.2.3]
- gtf2h5 (127416141): general transcription factor IIH subunit 5 [K10845]
- ercc5 (127443427): DNA excision repair protein ERCC-5 homolog [K10846]
- xpa (127445015): DNA repair protein complementing XP-A cells isoform X1 [K10847]
- ercc4 (127426721): DNA repair endonuclease XPF [K10848; EC 3.1.-.-]
- ercc1 (127447486): DNA excision repair protein ERCC-1 [K10849]
- 127447835: DNA excision repair protein ERCC-1-like isoform X1 [K10849]
- 127446729: DNA-directed RNA polymerase II subunit GRINL1A [K21987]
- 127412842: UV-stimulated scaffold protein A isoform X1 [K23720]
